Organism: Zea mays
Source: MapMan bin assignment (MapMan store resource 537)

Genes assigned to this bin (2):
- LOC100280350 (uncharacterized LOC100280350)
- LOC541937 (origin recognition complex 1)

MapMan bin: Cell division > DNA replication > preinitiation > origin recognition complex > component ORC1
Identifier: 13.1.1.1.1
Parent bin: Cell division > DNA replication > preinitiation > origin recognition complex
